Organism: Physcomitrium patens
Source: MapMan bin assignment (PLAZA 5.0)

Genes assigned to this bin (1):
- Pp3c5_4780

MapMan bin: Cell cycle organisation > mitosis and meiosis > meiotic recombination > meiotic initiation > homolog pairing factor (ASY1)
Identifier: 13.3.5.1.4
Parent bin: Cell cycle organisation > mitosis and meiosis > meiotic recombination > meiotic initiation
